Organism: Syntrophomonas zehnderi OL-4. Proteins placed by automatic annotation (unreviewed entries).

Sub-pathway: L-glutamate 5-semialdehyde from L-glutamate
Step 1 of 2: glutamate 5-kinase (EC 2.7.2.11). Genes: proB (1894, A0A0E4GE93)
  L-glutamate + ATP = L-glutamyl 5-phosphate + ADP [RHEA:14877]
Step 2 of 2: glutamate-5-semialdehyde dehydrogenase (EC 1.2.1.41). Genes: proA (1893, A0A0E4C901)
  L-glutamate 5-semialdehyde + phosphate + NADP(+) = L-glutamyl 5-phosphate + NADPH + H(+) [RHEA:19541]

Sub-pathway: L-proline from L-glutamate 5-semialdehyde
Step 1 of 1: pyrroline-5-carboxylate reductase (EC 1.5.1.2). Genes: proC (1470, A0A0E4C8M2)
  L-proline + NADP(+) = (S)-1-pyrroline-5-carboxylate + NADPH + 2 H(+) [RHEA:14109]
  L-proline + NAD(+) = (S)-1-pyrroline-5-carboxylate + NADH + 2 H(+) [RHEA:14105]

Pathway: L-proline biosynthesis (amino-acid biosynthesis) in Syntrophomonas zehnderi OL-4.
